# Caffeine metabolism - Silene latifolia (white campion)
KEGG pathway slaf00232
Organism: Silene latifolia (white campion) (Eukaryotes > Plants > Eudicots > Pink family)
Genes are placed on KEGG's reference pathway by orthology. The organism may not use every step.
Only part of this genome's gene assignments is listed here.
Class: Metabolism > Biosynthesis of other secondary metabolites

[Reactions]
  1-Methylxanthine => 1-Methyluric acid. 1-Methylxanthine + H2O + Oxygen <=> 1-Methyluric acid + Hydrogen peroxide (R07942, EC 1.17.3.2). Catalysed by xanthine dehydrogenase/oxidase: 141617887.
  1,3,7-Trimethyluric acid => 3,6,8-Trimethylallantoin. 1,3,7-Trimethyluric acid + Oxygen + 2 H2O <=> 3,6,8-Trimethylallantoin + CO2 + Hydrogen peroxide (R07981, EC 1.7.3.3). Catalysed by urate oxidase: 141638912.
  1,7-Dimethylxanthine => 1,7-Dimethyluric acid. 1,7-Dimethylxanthine + Oxygen + H2O <=> 1,7-Dimethyluric acid + Hydrogen peroxide (R07977, EC 1.17.3.2). Catalysed by xanthine dehydrogenase/oxidase: 141617887.
  7-Methylxanthine => Theobromine. S-Adenosyl-L-methionine + 7-Methylxanthine <=> S-Adenosyl-L-homocysteine + Theobromine (R07919, EC 2.1.1.160). Catalysed by caffeine synthase: 141588609, 141615385, 141630437, 141641395, 141643042.
  Theobromine => Caffeine. S-Adenosyl-L-methionine + Theobromine <=> S-Adenosyl-L-homocysteine + Caffeine (R07920, EC 2.1.1.160). Catalysed by caffeine synthase: 141588609, 141615385, 141630437, 141641395, 141643042.
  Theobromine => 3,7-Dimethyluric acid. Theobromine + H2O + Oxygen <=> 3,7-Dimethyluric acid + Hydrogen peroxide (R07978, EC 1.17.3.2). Catalysed by xanthine dehydrogenase/oxidase: 141617887.
  7-Methylxanthine => 7-Methyluric acid. 7-Methylxanthine + Oxygen + H2O <=> 7-Methyluric acid + Hydrogen peroxide (R07979, EC 1.17.3.2). Catalysed by xanthine dehydrogenase/oxidase: 141617887.
